GDP-L-fucose biosynthesis I (from GDP-D-mannose)

Organism: Oryza punctata
Source: Plant Reactome R-OPU-1119620

Inferred computationally, by protein orthology, from the curated rice pathway; names of forms and residue numbers follow that pathway's proteins.

Parent pathway: Carbohydrate metabolism

Steps in order:

(1) GDP-mannose 4,6-dehydratase
Inputs: GDP-Man [cytosol]
Outputs: H2O [cytosol] + GDP-4-dehydro-6-deoxy-D-mannose [cytoplasm]
Catalyst: GDP-mannose 4,6-dehydratase [Golgi membrane], GDP-mannose 4,6-dehydratase activity (EC 4.2.1.47)
Where:
  GDP-Man = GDP-alpha-D-mannose(2-)
  GDP-4-dehydro-6-deoxy-D-mannose = GDP-4-dehydro-6-deoxy-alpha-D-mannose
  GDP-mannose 4,6-dehydratase = any of OPUNC09G13950, OPUNC04G22970, OPUNC06G02280, OPUNC02G32640, OPUNC08G01850, OPUNC03G12060, OPUNC03G10270, OPUNC08G19280, OPUNC06G05490, OPUNC07G02510, OPUNC03G12070, OPUNC03G06020
Leads to: step 2

(2) GDP-L-fucose synthase
Inputs: NADPH [cytosol] + GDP-4-dehydro-6-deoxy-D-mannose [cytoplasm]
Outputs: NADP+ [cytosol] + GDP-Fuc [cytosol]
Catalyst: OPUNC06G20900 [cytosol], GDP-L-fucose synthase activity (EC 1.1.1.271)
Where:
  GDP-Fuc = GDP-L-fucose

Members (13): OPUNC02G32640, OPUNC03G06020, OPUNC03G10270, OPUNC03G12060, OPUNC03G12070, OPUNC04G22970, OPUNC06G02280, OPUNC06G05490, OPUNC06G20900, OPUNC07G02510, OPUNC08G01850, OPUNC08G19280, OPUNC09G13950